Menaquinone biosynthesis in Daphnia similis

Class: Quinol/quinone metabolism. Proteins placed by automatic annotation (unreviewed entries).

Other members. Genes: EOG090X094T (A0A4Y7LQC6)
